Propanoate degradation in Pseudomonas jessenii

Class: Organic acid metabolism. Proteins placed by automatic annotation (unreviewed entries).

Member: aconitate hydratase (EC 4.2.1.3); 2-methylisocitrate dehydratase (EC 4.2.1.99). Genes: SAMN04490187_3729 (A0A1H4R299), acnB (FHG55_28430, A0A5C4KQJ5)
  citrate = D-threo-isocitrate [RHEA:10336]
  (2S,3R)-3-hydroxybutane-1,2,3-tricarboxylate = 2-methyl-cis-aconitate + H2O [RHEA:17941]
Member: methylisocitrate lyase (EC 4.1.3.30). Genes: prpB (SAMN04490187_2784, A0A231GNE7), prpB (FHG55_25515, A0A5C4KRZ9)
  (2S,3R)-3-hydroxybutane-1,2,3-tricarboxylate = pyruvate + succinate [RHEA:16809]
Member: 2-methylcitrate dehydratase (EC 4.2.1.79). Genes: SAMN04490187_2789 (A0A231GNF2), prpD (FHG55_25545, A0A5C4KQW4)
  (2S,3S)-2-methylcitrate = 2-methyl-cis-aconitate + H2O [RHEA:17725]
